L-proline degradation into L-glutamate in Fusarium austroafricanum

Class: Amino-acid degradation. Proteins placed by automatic annotation (unreviewed entries).

Sub-pathway: L-glutamate from L-proline
Step 2 of 2: L-glutamate gamma-semialdehyde dehydrogenase (EC 1.2.1.88). Genes: F53441_11776 (A0A8H4K3W1), F53441_11793 (A0A8H4NS55), F53441_4046 (A0A8H4NVZ3)
  L-glutamate 5-semialdehyde + NAD(+) + H2O = L-glutamate + NADH + 2 H(+) [RHEA:30235]
